Nitrogen metabolism - Atopobium sp. oral taxon 416
KEGG pathway atb00910
Organism: Atopobium sp. oral taxon 416 (Prokaryotes > Bacteria > Actinomycetota > Atopobium)
Projected from a reference pathway through KEGG orthologs, so not all of it need apply to this organism.
Class: Metabolism > Energy metabolism

## Reactions
- Carbamoyl phosphate => Carbamate. ATP + Carbamate <=> ADP + Carbamoyl phosphate (R01395, EC 2.7.2.2). Catalysed by carbamate kinase: arcC (J4859_05055).
- Ammonia => L-Glutamine. ATP + L-Glutamate + Ammonia <=> ADP + Orthophosphate + L-Glutamine (R00253, EC 6.3.1.2). Catalysed by glutamine synthetase: J4859_11970, J4859_12055.
- L-Glutamate <=> Ammonia. L-Glutamate + NADP+ + H2O <=> 2-Oxoglutarate + Ammonia + NADPH + H+ (R00248, EC 1.4.1.13, 1.4.1.4). Catalysed by glutamate dehydrogenase (NADP+): gdhA (J4859_07615); glutamate synthase (NADPH) small chain: gltA (J4859_02400), J4859_14440.
- L-Glutamine => L-Glutamate. 2 L-Glutamate + NADP+ <=> L-Glutamine + 2-Oxoglutarate + NADPH + H+ (R00114, EC 1.4.1.13). Catalysed by glutamate synthase (NADPH) small chain: gltA, J4859_14440.
- Hydroxylamine => Ammonia. Ammonia + NAD+ + H2O <=> Hydroxylamine + NADH + H+ (R00143, EC 1.7.99.1). Catalysed by hydroxylamine reductase: hcp (J4859_04600), hcp (J4859_07245).
